L-threonine biosynthesis in Aureobasidium namibiae CBS 147.97

Class: Amino-acid biosynthesis. Proteins placed by automatic annotation (unreviewed entries).

Sub-pathway: L-threonine from L-aspartate
Step 2 of 5: aspartate-semialdehyde dehydrogenase (EC 1.2.1.11). Genes: M436DRAFT_79029 (A0A074XME3)
  L-aspartate 4-semialdehyde + phosphate + NADP(+) = 4-phospho-L-aspartate + NADPH + H(+) [RHEA:24284]
Step 3 of 5: homoserine dehydrogenase (EC 1.1.1.3). Genes: M436DRAFT_75699 (A0A074WAH5)
  L-homoserine + NADP(+) = L-aspartate 4-semialdehyde + NADPH + H(+) [RHEA:15761]
Step 4 of 5: homoserine kinase (EC 2.7.1.39). Genes: M436DRAFT_83961 (A0A074WDC2)
  L-homoserine + ATP = O-phospho-L-homoserine + ADP + H(+) [RHEA:13985]

Not placed at a step:
Other members. Genes: M436DRAFT_79026 (A0A074WRH3)
